Organism: Nodosilinea sp. E11, genome GCF_032813545.1 (Cyanobacteriota); 1 of 2 orthologous groups of one pathway present.

- AsnB, Asparagine synthetase B (glutamine-hydrolyzing) (COG0367; EC 6.3.5.4): RRF56_RS03265 (WP_317036198.1, 548 aa), RRF56_RS03280 (WP_317036201.1, 575 aa)
Not found in this genome: AsnA (COG2502)

Pathway or system: Asparagine biosynthesis.
